Organism: Tenacibaculum piscium. Proteins placed by automatic annotation (unreviewed entries).

Member: ribonucleoside-diphosphate reductase (EC 1.17.4.1). Genes: TNO020_70250 (A0A2H1YKM0)
  a 2'-deoxyribonucleoside 5'-diphosphate + [thioredoxin]-disulfide + H2O = a ribonucleoside 5'-diphosphate + [thioredoxin]-dithiol [RHEA:23252]
Other members. Genes: TNO020_70249 (A0A2H1YKK3)

Pathway: DNA replication (genetic information processing) in Tenacibaculum piscium.
